Glycine cleavage in Candidatus Hepatoplasma crinochetorum Av

Genome GCF_000582535.1 (Mycoplasmota); 1 of 5 orthologous groups present.

- Lpd, Dihydrolipoyl dehydrogenase (COG1249; EC 1.8.1.4): X271_RS01765 (WP_025208757.1, 459 aa)
  N(6)-[(R)-dihydrolipoyl]-L-lysyl-[protein] + NAD(+) = N(6)-[(R)-lipoyl]-L-lysyl-[protein] + NADH + H(+)
Not found in this genome: GcvP1 (COG0403), GcvP2 (COG1003), GcvT (COG0404), GcvH (COG0509)
